Pathway: Protein export - Ascochyta rabiei
KEGG pathway arab03060
Organism: Ascochyta rabiei (Eukaryotes > Fungi > Ascomycetes > Dothideomycetes)
Projected from a reference pathway through KEGG orthologs, so not all of it need apply to this organism.
Class: Genetic Information Processing > Folding, sorting and degradation

[Genes]
- EKO05_0010047: uncharacterized protein [K03217]
- EKO05_0010184: Signal-recognition-particle GTPase [K03106; EC 3.6.5.4]
- EKO05_0005387: translocon subunit [K10956]
- EKO05_0011458: Arf guanine nucleotide exchange factor sbh1 [K09481]
- EKO05_0004037: uncharacterized protein [K07342]
- EKO05_0000867: Translocation protein S62 [K12275]
- EKO05_0006992: secretory subunit [K09540]
- EKO05_0010694: ATPase with role in protein import into the ER [K09490; EC 5.6.1.10]
- EKO05_0000212: uncharacterized protein [K03104]
- EKO05_0011445: Signal recognition particle subunit SRP72 [K03108]
- EKO05_0000960: signal recognition particle subunit srp68 [K03107]
- EKO05_0007001: signal recognition particle subunit [K03105]
- EKO05_0006453: uncharacterized protein [K13431]
- EKO05_0011026: uncharacterized protein [K12272]
- EKO05_0005831: Arsenite-transporting ATPase [K01551; EC 7.3.2.7, 7.3.-.-]
- EKO05_0003173: uncharacterized protein [K23387]
- EKO05_0002949: uncharacterized protein [K23388]
- EKO05_0001338: Small glutamine-rich tetratricopeptide repeat-containing protein 2 [K16365]
- EKO05_0007194: GET complex subunit get1 [K22384]
- EKO05_0006235: uncharacterized protein [K22386]
- EKO05_0000257: uncharacterized protein [K27164]
- EKO05_0002817: phosphate transporter (Pho88) [K27165]
- EKO05_0003089: uncharacterized protein [K12946; EC 3.4.-.-]
- EKO05_0005136: Signal peptidase I [K13280; EC 3.4.21.89]
- EKO05_0007845: uncharacterized protein [K09647; EC 3.4.21.-]
- EKO05_0000816: uncharacterized protein [K09648; EC 3.4.21.-]
